Pathway: Notch signaling pathway - Drosophila grimshawi
KEGG pathway dgr04330
Organism: Drosophila grimshawi (Eukaryotes > Animals > Insects > Diptera)
The steps and any description are KEGG's general ones. This genome's genes are matched to them by orthology.
Class: Environmental Information Processing > Signal transduction

## Interactions and regulation (reference wiring, genes placed by orthology)
- 6558607 [FNG] activates and inhibits N.
- N activates dx.
- N is linked to Su(H) via Notch intracellular domain.
- Su(H) binds Bx42.
- Su(H) induces expression of Hey.
- Delta activates N.
- Ser activates and inhibits N.
- Tace activates N.
- numb inhibits N.
- The complex of aph-1 + Psn + pen-2 + Nct activates N.
- The complex of nej/Gcn5 + mam activates Su(H).
- dsh inhibits N.
- spen inhibits Su(H).
- The complex of HDAC1 + CtBP + H inhibits Su(H).
- The complex of HDAC1 + gro + H inhibits Su(H).
- The complex of HDAC1 + 6557855 [CIR] inhibits Su(H).

## Genes
- Delta (6569970): neurogenic locus protein delta [K06051]
- Ser (6567383): protein serrate [K06052]
- 6558607: fringe glycosyltransferase [K05948; EC 2.4.1.222]
- N (6564692): neurogenic locus Notch protein [K02599]
- Su(H) (6561879): suppressor of hairless protein [K06053]
- Hey (116805082): hairy/enhancer-of-split related with YRPW motif protein [K09091]
- dsh (6564886): segment polarity protein dishevelled [K02353]
- numb (6567075): protein numb isoform X1 [K06057]
- dx (6565242): protein deltex isoform X1 [K06058; EC 2.3.2.27]
- Tace (6567576): ADAM 17-like protease isoform X1 [K06059; EC 3.4.24.86]
- Psn (6557507): presenilin homolog isoform X1 [K04505; EC 3.4.23.-]
- pen-2 (6559663): gamma-secretase subunit pen-2 [K06170]
- Nct (6563683): nicastrin isoform X2 [K06171]
- aph-1 (6567158): gamma-secretase subunit Aph-1 [K06172]
- mam (6568820): neurogenic protein mastermind [K06061]
- nej (6564509): CREB-binding protein isoform X1 [K04498; EC 2.3.1.48]
- Gcn5 (6557099): histone acetyltransferase KAT2A [K06062; EC 2.3.1.48]
- Bx42 (6564753): puff-specific protein Bx42 [K06063]
- H (6568648): protein hairless [K06064]
- CtBP (6563803): C-terminal-binding protein isoform X5 [K04496; EC 1.1.1.428]
- gro (6563587): protein groucho isoform X2 [K04497]
- 6557855: corepressor interacting with RBPJ 1 [K06066]
- spen (6561721): protein split ends [K25100]
- HDAC1 (6558583): histone deacetylase HDAC1 [K06067; EC 3.5.1.98]
